Tricarboxylic acid cycle in Calderihabitans maritimus

Class: Carbohydrate metabolism. Proteins placed by automatic annotation (unreviewed entries).

Sub-pathway: succinate from succinyl-CoA (ligase route)
Step 1 of 1: succinate--CoA ligase (ADP-forming) (EC 6.2.1.5); succinate--CoA ligase (GDP-forming) (EC 6.2.1.4). Genes: sucD (KKC1_14080, A0A1Z5HSJ1), sucC (KKC1_33730, A0A1Z5HXL1), sucD (KKC1_33720, A0A1Z5HY37)
  succinate + ATP + CoA = succinyl-CoA + ADP + phosphate [RHEA:17661]
  GTP + succinate + CoA = succinyl-CoA + GDP + phosphate [RHEA:22120]

Not placed at a step:
Other members. Genes: KKC1_04660 (A0A1Z5HP64)
